Organism: Tabrizicola oligotrophica. Proteins placed by automatic annotation (unreviewed entries).

Sub-pathway: N-formimidoyl-L-glutamate from L-histidine
Step 1 of 3: histidine ammonia-lyase (EC 4.3.1.3). Genes: hutH (G4Z14_02760, A0A6M0QR00)
  L-histidine = trans-urocanate + NH4(+) [RHEA:21232]
Step 2 of 3: urocanate hydratase (EC 4.2.1.49). Genes: hutU (G4Z14_02775, A0A6M0QP65)
  4-imidazolone-5-propanoate = trans-urocanate + H2O [RHEA:13101]
Step 3 of 3: imidazolonepropionase (EC 3.5.2.7). Genes: hutI (G4Z14_02755, A0A6M0QRC0)
  4-imidazolone-5-propanoate + H2O = N-formimidoyl-L-glutamate [RHEA:23660]

Pathway: L-histidine degradation into L-glutamate (amino-acid degradation) in Tabrizicola oligotrophica.
